Organism: Durio zibethinus. Proteins placed by automatic annotation (unreviewed entries).

Member: succinate-semialdehyde dehydrogenase (NAD(+)) (EC 1.2.1.24); succinate-semialdehyde dehydrogenase [NAD(P)(+)] (EC 1.2.1.16). Genes: LOC111276100 (A0A6P5WPJ1), LOC111289102 (A0A6P5Y5L3)
  succinate semialdehyde + NAD(+) + H2O = succinate + NADH + 2 H(+) [RHEA:13217]

Pathway: 4-aminobutanoate degradation (amino-acid degradation) in Durio zibethinus.
